One subsystem of AGORA2 Clostridium polynesiense MS1, a genome-scale metabolic model of Clostridium polynesiense MS1, version 2.01: 10 reactions and 15 genes.

reaction | equation | compartment | EC | gene rule | PMID
Citrate Lyase | Citrate => Acetate + Oxaloacetate | cytosol | 4.1.3.6 | TA89_RS00870 or TA89_RS00875 or (TA89_RS00865 or TA89_RS13115) | -
Malate Dehydrogenase | L-malate + NAD+ <=> H+ + NADH + Oxaloacetate | cytosol | 1.1.1.299, 1.1.1.37 | TA89_RS07310 | -
phosphoenolpyruvate carboxykinase | ATP + Oxaloacetate <=> ADP + CO2 + Phosphoenolpyruvate | cytosol | 4.1.1.49 | TA89_RS07115 | -
2-oxoglutarate synthase (rev) | CO2 + Reduced ferredoxin + Succinyl-CoA <=> 2-Oxoglutarate + CoA + Oxidized ferredoxin + H+ | cytosol | 1.2.7.3 | (TA89_RS09675 or TA89_RS02280) or TA89_RS09665 or (TA89_RS02275 or TA89_RS09670) or TA89_RS09680 | -
fumarate reductase | Fumarate + Menaquinol 8 => Menaquinone 8 + Succinate | cytosol | 1.3.99.1 | unknown gene and TA89_RS15145 and unknown genes | -
succinate dehydrogenase | FAD + Succinate <=> FADH2 + Fumarate | cytosol | 1.3.5.2 | TA89_RS15145 | -
fumarate reductase | 2-Demethylmenaquinol 8 + Fumarate => 2-Demethylmenaquinone 8 + Succinate | cytosol | 1.3.99.1 | unknown gene and TA89_RS15145 and unknown genes | -
succinate dehydrogenase (irreversible) | Ubiquinone-8 + Succinate => Fumarate + Ubiquinol-8 | cytosol | 1.3.5.2 | unknown gene and TA89_RS15145 and unknown genes | -
fumarate reductase | Fumarate + Ubiquinol-8 => Ubiquinone-8 + Succinate | cytosol | 1.3.99.1 | - | -
Fumarase | Fumarate + H2O <=> L-malate | cytosol | 4.2.1.2 | TA89_RS00860 or TA89_RS00855 | -

Subsystem: Citric acid cycle